One subsystem of Gut microbiome atlas model msp_0217, a genome-scale metabolic model of Bacteroides ndongoniae (metagenomic species pangenome msp_0217): 10 reactions.
The model file names no subsystems; reactions are grouped by the subsystem or pathway that their identifiers have in BiGG, VMH, KEGG or MetaCyc, so a group may be only a fragment of its pathway.

- H2O + Taurocholate ⇌ Taurine + Cholate in the cytosol. Taurocholate amidohydrolase (EC 3.5.1.24), no gene assigned.
- H2O + Taurochenodeoxycholate ⇌ Taurine + Chenodiol in the cytosol. chenodeoxycholoyltaurine amidohydrolase (EC 3.5.1.24, 3.5.1.74), no gene assigned.
- ATP + CoA + H+ + Chenodiol → PPi + AMP + Chenodeoxycholoyl-CoA in the cytosol. Chenodeoxycholate:CoA ligase (AMP-forming) (EC 6.2.1.7), no gene assigned.
- H2O + Glycochenodeoxycholate ⇌ Glycine + Chenodiol in the cytosol. Glycochenodeoxycholate amidohydrolase (EC 3.5.1.24), no gene assigned.
- H2O + Glycocholate ⇌ Glycine + Cholate in the cytosol. Glycocholate amidohydrolase (EC 3.5.1.24), no gene assigned.
- ATP + CoA + H+ + Cholate → PPi + AMP + Choloyl-CoA in the cytosol. Cholate:CoA ligase (AMP-forming) (EC 6.2.1.7), no gene assigned.
- NADH + H+ + 7alpha-Hydroxy-5beta-cholestan-3-one → NAD + 5beta-Cholestane-3alpha,7alpha-diol in the cytosol. 3alpha,7alpha-Dihydroxy-5beta-cholestane:NAD+ oxidoreductase (EC 1.1.1.50, 1.1.1.53), no gene assigned.
- NADPH + H+ + 7alpha-Hydroxy-5beta-cholestan-3-one → NADP + 5beta-Cholestane-3alpha,7alpha-diol in the cytosol. 3alpha,7alpha-Dihydroxy-5beta-cholestane:NADP+ oxidoreductase (EC 1.1.1.50, 1.1.1.53), no gene assigned.
- NADH + H+ + 7alpha,12alpha-Dihydroxy-5beta-cholestan-3-one → NAD + 3alpha,7alpha,12alpha-Trihydroxycoprostane in the cytosol. 3alpha,7alpha,12alpha-Trihydroxy-5beta-cholestane:NAD+ (EC 1.1.1.50, 1.1.1.53), no gene assigned.
- NADPH + H+ + 7alpha,12alpha-Dihydroxy-5beta-cholestan-3-one → NADP + 3alpha,7alpha,12alpha-Trihydroxycoprostane in the cytosol. 3alpha,7alpha,12alpha-Trihydroxy-5beta-cholestane:NADP+ (EC 1.1.1.50, 1.1.1.53), no gene assigned.

Subsystem: Primary bile acid biosynthesis